Osmoregulated periplasmic glucan (OPG) biosynthesis in Marinobacter lutaoensis

Class: Glycan metabolism. Proteins placed by automatic annotation (unreviewed entries).

Other members. Genes: BTO32_02895 (A0A1V2DXK2), BTO32_02880 (A0A1V2DYB9)
